One subsystem of EMBL GEMs Enteractinococcus helveticum UASWS1574, a genome-scale metabolic model of Enteractinococcus helveticum UASWS1574: 3 reactions and 3 genes.
The model file names no subsystems; reactions are grouped by the subsystem or pathway that their identifiers have in BiGG, VMH, KEGG or MetaCyc, so a group may be only a fragment of its pathway.

1. 5 carboxymethyl 2 hydroxymuconate delta isomerase, EC 5.3.3.10
   5-Carboxymethyl-2-hydroxymuconate => 5-Carboxy-2-oxohept-3-enedioate  (cytosol)

2. 2-hydroxyhepta-2,4-diene-1,7-dioate isomerase
   2-Hydroxyhepta-2-4-dienedioate <=> 2-Oxohept-3-ene-1,7-dioate  (cytosol)
   Genes: WP_043056952.1 or WP_043057743.1

3. 2-oxo-hept-3-ene-1,7-dioate hydratase, EC 4.2.1.-
   H2O + 2-Oxohept-3-ene-1,7-dioate => 2,4-Dihydroxyhept-2-enedioate  (cytosol)
   Genes: WP_043057726.1

Genes: WP_043056952.1, WP_043057743.1, WP_043057726.1

Subsystem: Tyrosine metabolism